Organism: Ananas comosus
Source: MapMan bin assignment (PLAZA 5.0)

Genes assigned to this bin (1):
- Aco026577

MapMan bin: Coenzyme metabolism > prenylquinone biosynthesis > accessory protein activities > ABC1-type kinase (COQ8)
Identifier: 7.8.5.2
Parent bin: Coenzyme metabolism > prenylquinone biosynthesis > accessory protein activities
